# Ribosome biogenesis in eukaryotes - Halomonas qinghailakensis
KEGG pathway hqn03008
Organism: Halomonas qinghailakensis (Prokaryotes > Bacteria > other Gammaproteobacteria > Halomonas)
Genes are placed on KEGG's reference pathway by orthology. The organism may not use every step.
Only part of this genome's gene assignments is listed here.
Class: Genetic Information Processing > Translation

Ribosomes are the cellular factories responsible for making proteins. In eukaryotes, ribosome biogenesis involves the production and correct assembly of four rRNAs and about 80 ribosomal proteins. It requires hundreds of factors not present in the mature particle. In the absence of these proteins, ribosome biogenesis is stalled and cell growth is terminated even under optimal growth conditions. The primary pre-rRNA transcript is assembled into the 90S pre-ribosome, which contains both 40S and 60S assembly factors. Within this complex, the pre-rRNA is cleaved. pre-60S ribosomes are subjected to several sequential processing steps in the nucleoplasm involving numerous assembly intermediates before it is exported to the cytoplasm and matured into the 60S ribosomal subunit. The pre-40S ribosome is matured to the small ribosomal subunit in the cytoplasm by cleavage.

## Genes
  rnc (M0220_15220): ribonuclease III [K03685; EC 3.1.26.3]
  orn (M0220_14465): oligoribonuclease [K13288; EC 3.1.-.-]
